EMBL GEMs Dichelobacter nodosus VCS1703A: Anaplerotic Reactions
Organism: Dichelobacter nodosus VCS1703A
3 reactions and 4 genes.
The model file names no subsystems; reactions are grouped by the subsystem or pathway that their identifiers have in BiGG, VMH, KEGG or MetaCyc, so a group may be only a fragment of its pathway.

1. Malic enzyme (NADP), EC 1.1.1.40
   L-Malate + Nicotinamide adenine dinucleotide phosphate → CO2 + Nicotinamide adenine dinucleotide phosphate - reduced + Pyruvate  (cytosol)
   Genes: DNO_RS00090

2. Inorganic diphosphatase, EC 3.6.1.1
   H2O + Diphosphate → H+ + 2 Phosphate  (cytosol)
   Genes: DNO_RS00950 or DNO_RS01790 or surE

3. Inorganic triphosphatase, EC 3.6.1.25
   H2O + Inorganic triphosphate → H+ + Phosphate + Diphosphate  (cytosol)
   Genes: DNO_RS01790 or surE